Membrane Lipid Metabolism in Gracilimonas tropica DSM 19535
Subsystem of EMBL GEMs Gracilimonas tropica DSM 19535, a genome-scale metabolic model of Gracilimonas tropica DSM 19535. It holds 51 reactions and 15 genes.
The model file names no subsystems; reactions are grouped by the subsystem or pathway that their identifiers have in BiGG, VMH, KEGG or MetaCyc, so a group may be only a fragment of its pathway.

1. Acyl-CoA dehydrogenase (butanoyl-CoA), EC 1.3.99.3
   Butanoyl-CoA + FAD ⇌ Crotonoyl-CoA + FADH2  (cytosol)
   Genes: WP_020401610.1 or WP_020403168.1

2. 3-hydroxyacyl-CoA dehydratase (3-hydroxybutanoyl-CoA), EC 4.2.1.55
   (S)-3-Hydroxybutanoyl-CoA ⇌ Crotonoyl-CoA + H2O  (cytosol)
   Genes: WP_020402474.1 or WP_020403673.1 or WP_020403729.1

3. Acyl-CoA dehydrogenase (hexanoyl-CoA), EC 1.3.99.3
   FAD + Hexanoyl-CoA (n-C6:0CoA) ⇌ FADH2 + Trans-Hex-2-enoyl-CoA  (cytosol)
   Genes: WP_020401610.1 or WP_020403168.1

4. 3-hydroxyacyl-CoA dehydratase (3-hydroxyhexanoyl-CoA), EC 4.2.1.74
   (S)-3-Hydroxyhexanoyl-CoA ⇌ H2O + Trans-Hex-2-enoyl-CoA  (cytosol)
   Genes: WP_020402474.1 or WP_020403673.1 or WP_020403729.1

5. Acyl-CoA dehydrogenase (octanoyl-CoA), EC 1.3.99.3
   FAD + Octanoyl-CoA (n-C8:0CoA) ⇌ FADH2 + Trans-Oct-2-enoyl-CoA  (cytosol)
   Genes: WP_020401610.1 or WP_020403168.1

6. 3-hydroxyacyl-CoA dehydratase (3-hydroxyoctanoyl-CoA), EC 4.2.1.74
   (S)-3-Hydroxyoctanoyl-CoA ⇌ H2O + Trans-Oct-2-enoyl-CoA  (cytosol)
   Genes: WP_020402474.1 or WP_020403673.1 or WP_020403729.1

7. Acyl-CoA dehydrogenase (dodecanoyl-CoA), EC 1.3.99.3
   Dodecanoyl-CoA (n-C12:0CoA) + FAD → Trans-Dodec-2-enoyl-CoA + FADH2  (cytosol)
   Genes: WP_020401610.1 or WP_020403168.1

8. 3-hydroxyacyl-CoA dehydratase (3-hydroxydodecanoyl-CoA), EC 4.2.1.74
   (S)-3-Hydroxydodecanoyl-CoA ⇌ Trans-Dodec-2-enoyl-CoA + H2O  (cytosol)
   Genes: WP_020402474.1 or WP_020403673.1 or WP_020403729.1

9. Acyl-CoA dehydrogenase (tetradecanoyl-CoA), EC 1.3.99.3
   FAD + Tetradecanoyl-CoA (n-C14:0CoA) ⇌ FADH2 + Trans-Tetradec-2-enoyl-CoA  (cytosol)
   Genes: WP_020401610.1 or WP_020403168.1

10. 3-cis-2-trans-enoyl-CoA isomerase, EC 5.3.3.8
   Tetradecenoyl-CoA (n-C14:1CoA) ⇌ Trans-Tetradec-2-enoyl-CoA  (cytosol)
   Genes: WP_020402474.1 or WP_020403729.1

11. 3-hydroxyacyl-CoA dehydratase (3-hydroxytetradecanoyl-CoA), EC 4.2.1.74
   (S)-3-Hydroxytetradecanoyl-CoA ⇌ H2O + Trans-Tetradec-2-enoyl-CoA  (cytosol)
   Genes: WP_020402474.1 or WP_020403673.1 or WP_020403729.1

12. Acyl-CoA dehydrogenase (octadecanoyl-CoA)
   FAD + Stearoyl-CoA (n-C18:0CoA) ⇌ FADH2 + Trans-Octadec-2-enoyl-CoA  (cytosol)
   Genes: WP_020401610.1 or WP_020403168.1

13. 3-cis-2-trans-enoyl-CoA isomerase, EC 5.3.3.8
   Octadecenoyl-CoA (n-C18:1CoA) ⇌ Trans-Octadec-2-enoyl-CoA  (cytosol)
   Genes: WP_020402474.1 or WP_020403729.1

14. 3-hydroxyacyl-CoA dehydratase (3-hydroxyoctadecanoyl-CoA), EC 4.2.1.134
   (S)-3-Hydroxyoctadecanoyl-CoA ⇌ H2O + Trans-Octadec-2-enoyl-CoA  (cytosol)
   Genes: WP_020402474.1 or WP_020403673.1 or WP_020403729.1

15. 3-cis-2-trans-enoyl-CoA isomerase, EC 5.3.3.8
   Hexadecenoyl-CoA (n-C16:1CoA) ⇌ Trans-Hexadec-2-enoyl-CoA  (cytosol)
   Genes: WP_020402474.1 or WP_020403729.1

16. Acyl-CoA dehydrogenase (hexadecanoyl-CoA), EC 1.3.99.3
   FAD + Palmitoyl-CoA (n-C16:0CoA) ⇌ FADH2 + Trans-Hexadec-2-enoyl-CoA  (cytosol)
   Genes: WP_020401610.1 or WP_020403168.1

17. 3-hydroxyacyl-CoA dehydratase (3-hydroxyhexadecanoyl-CoA), EC 4.2.1.74
   (S)-3-Hydroxyhexadecanoyl-CoA ⇌ H2O + Trans-Hexadec-2-enoyl-CoA  (cytosol)
   Genes: WP_020402474.1 or WP_020403673.1 or WP_020403729.1

18. Acetyl-CoA C-acetyltransferase, EC 2.3.1.9
   2 Acetyl-CoA ⇌ Acetoacetyl-CoA + CoA  (cytosol)
   Genes: WP_020401652.1 or WP_020403670.1 or WP_020404026.1 or WP_020404132.1

19. 3-hydroxyacyl-CoA dehydrogenase (acetoacetyl-CoA), EC 1.1.1.35
   Acetoacetyl-CoA + H+ + NADH ⇌ (S)-3-Hydroxybutanoyl-CoA + NAD+  (cytosol)
   Genes: WP_020401946.1 or WP_020403673.1

20. 3-hydroxyacyl-CoA dehydrogenase (acetoacetyl-CoA), EC 1.1.1.35
   (S)-3-Hydroxybutanoyl-CoA + NAD+ → Acetoacetyl-CoA + H+ + NADH  (cytosol)
   Genes: WP_020403673.1

21. 3-ketoacyl-CoA thiolase, EC 2.3.1.9
   Acetoacetyl-CoA + CoA → 2 Acetyl-CoA  (cytosol)
   Genes: WP_020401652.1 or WP_020403670.1

22. Acetyl-CoA C-acyltransferase (butanoyl-CoA) (r), EC 2.3.1.9
   Acetyl-CoA + Butanoyl-CoA ⇌ 3-Oxohexanoyl-CoA + CoA  (cytosol)
   Genes: WP_020401652.1 or WP_020403670.1 or WP_020404132.1

23. 3-hydroxyacyl-CoA dehydrogenase (3-oxohexanoyl-CoA), EC 1.1.1.35
   3-Oxohexanoyl-CoA + H+ + NADH ⇌ (S)-3-Hydroxyhexanoyl-CoA + NAD+  (cytosol)
   Genes: WP_020401946.1 or WP_020403673.1 or WP_020404131.1

24. 3-hydroxyacyl-CoA dehydrogenase (3-oxohexanoyl-CoA), EC 1.1.1.35
   (S)-3-Hydroxyhexanoyl-CoA + NAD+ → 3-Oxohexanoyl-CoA + H+ + NADH  (cytosol)
   Genes: WP_020403673.1

25. Acetyl-CoA C-acyltransferase (hexanoyl-CoA) (r), EC 2.3.1.9
   Acetyl-CoA + Hexanoyl-CoA (n-C6:0CoA) ⇌ 3-Oxooctanoyl-CoA + CoA  (cytosol)
   Genes: WP_020401652.1 or WP_020403670.1 or WP_020404132.1

26. 3-hydroxyacyl-CoA dehydrogenase (3-oxooctanoyl-CoA), EC 1.1.1.35
   3-Oxooctanoyl-CoA + H+ + NADH ⇌ (S)-3-Hydroxyoctanoyl-CoA + NAD+  (cytosol)
   Genes: WP_020401946.1 or WP_020403673.1 or WP_020404131.1

27. 3-hydroxyacyl-CoA dehydrogenase (3-oxooctanoyl-CoA), EC 1.1.1.35
   (S)-3-Hydroxyoctanoyl-CoA + NAD+ → 3-Oxooctanoyl-CoA + H+ + NADH  (cytosol)
   Genes: WP_020403673.1

28. Acetyl-CoA C-acyltransferase (octanoyl-CoA) (r), EC 2.3.1.9
   Acetyl-CoA + Octanoyl-CoA (n-C8:0CoA) ⇌ 3-Oxodecanoyl-CoA + CoA  (cytosol)
   Genes: WP_020401652.1 or WP_020403670.1 or WP_020404132.1

29. 3-hydroxyacyl-CoA dehydrogenase (3-oxodecanoyl-CoA), EC 1.1.1.35
   3-Oxodecanoyl-CoA + H+ + NADH ⇌ (S)-3-Hydroxydecanoyl-CoA + NAD+  (cytosol)
   Genes: WP_020401946.1 or WP_020403673.1 or WP_020404131.1

30. 3-hydroxyacyl-CoA dehydratase (3-hydroxydecanoyl-CoA), EC 4.2.1.74
   (S)-3-Hydroxydecanoyl-CoA ⇌ Trans-Dec-2-enoyl-CoA + H2O  (cytosol)
   Genes: WP_020402474.1 or WP_020403673.1 or WP_020403729.1

31. Acyl-CoA dehydrogenase (decanoyl-CoA), EC 1.3.99.3
   Decanoyl-CoA (n-C10:0CoA) + FAD ⇌ Trans-Dec-2-enoyl-CoA + FADH2  (cytosol)
   Genes: WP_020401610.1 or WP_020403168.1

32. 3-hydroxyacyl-CoA dehydrogenase (3-oxodecanoyl-CoA), EC 1.1.1.35
   (S)-3-Hydroxydecanoyl-CoA + NAD+ → 3-Oxodecanoyl-CoA + H+ + NADH  (cytosol)
   Genes: WP_020403673.1

33. Acetyl-CoA C-acyltransferase (dodecanoyl-CoA) (r), EC 2.3.1.9
   Acetyl-CoA + Dodecanoyl-CoA (n-C12:0CoA) ⇌ 3-Oxotetradecanoyl-CoA + CoA  (cytosol)
   Genes: WP_020401652.1 or WP_020403670.1 or WP_020404132.1

34. 3-hydroxyacyl-CoA dehydrogenase (3-oxotetradecanoyl-CoA), EC 1.1.1.35
   3-Oxotetradecanoyl-CoA + H+ + NADH ⇌ (S)-3-Hydroxytetradecanoyl-CoA + NAD+  (cytosol)
   Genes: WP_020401946.1 or WP_020403673.1 or WP_020404131.1

35. 3-hydroxyacyl-CoA dehydrogenase (3-oxotetradecanoyl-CoA), EC 1.1.1.35
   (S)-3-Hydroxytetradecanoyl-CoA + NAD+ → 3-Oxotetradecanoyl-CoA + H+ + NADH  (cytosol)
   Genes: WP_020403673.1

36. Acetyl-CoA C-acyltransferase (tetradecanoyl-CoA) (r), EC 2.3.1.9
   Acetyl-CoA + Tetradecanoyl-CoA (n-C14:0CoA) ⇌ 3-Oxohexadecanoyl-CoA + CoA  (cytosol)
   Genes: WP_020401652.1 or WP_020403670.1 or WP_020404132.1

37. 3-hydroxyacyl-CoA dehydrogenase (3-oxohexadecanoyl-CoA), EC 1.1.1.35
   3-Oxohexadecanoyl-CoA + H+ + NADH ⇌ (S)-3-Hydroxyhexadecanoyl-CoA + NAD+  (cytosol)
   Genes: WP_020401946.1 or WP_020403673.1 or WP_020404131.1

38. 3-hydroxyacyl-CoA dehydrogenase (3-oxohexadecanoyl-CoA), EC 1.1.1.35
   (S)-3-Hydroxyhexadecanoyl-CoA + NAD+ → 3-Oxohexadecanoyl-CoA + H+ + NADH  (cytosol)
   Genes: WP_020403673.1

39. Acetyl-CoA acyltransferase (hexadecanoyl-CoA), (r)
   3-Oxooctadecanoyl-CoA + CoA ⇌ Acetyl-CoA + Palmitoyl-CoA (n-C16:0CoA)  (cytosol)
   Genes: WP_020401652.1 or WP_020403670.1

40. Acetyl-CoA carboxylase, EC 6.4.1.2
   Acetyl-CoA + ATP + Bicarbonate → ADP + H+ + Malonyl-CoA + Phosphate  (cytosol)

41. Malonyl-CoA-ACP transacylase, EC 2.3.1.86
   Acyl carrier protein + Malonyl-CoA ⇌ CoA + Malonyl-[acyl-carrier protein]  (cytosol)

42. Beta-ketoacyl-ACP synthase, EC 2.3.1.86
   Acetyl-ACP + H+ + Malonyl-[acyl-carrier protein] → Acyl carrier protein + Acetoacetyl-ACP + CO2  (cytosol)
   Genes: WP_020403106.1 or WP_020403110.1 or (WP_020402016.1 and WP_020403106.1)

43. Acetyl-CoA ACP transacylase, EC 2.3.1.86
   Acyl carrier protein + Acetyl-CoA ⇌ Acetyl-ACP + CoA  (cytosol)
   Genes: WP_020402016.1 or WP_020403106.1 or WP_020403110.1

44. Beta-ketoacyl-ACP synthase (2), EC 2.3.1.180
   Acetyl-CoA + H+ + Malonyl-[acyl-carrier protein] → Acetoacetyl-ACP + CO2 + CoA  (cytosol)
   Genes: WP_020403106.1 or WP_020403110.1 or (WP_020402016.1 and WP_020403106.1)

45. 3-hydroxy-myristoyl-ACP synthesis
   Dodecanoyl-ACP (n-C12:0ACP) + 2 H+ + Malonyl-[acyl-carrier protein] + NADPH → (R)-3-Hydroxytetradecanoyl-[acyl-carrier protein] + Acyl carrier protein + CO2 + NADP+  (cytosol)
   Genes: (WP_020403106.1 and WP_020403108.1) or (WP_020402016.1 and WP_020403106.1 and WP_020403108.1)

46. Malonyl-ACP decarboxylase, EC 4.1.1.87
   H+ + Malonyl-[acyl-carrier protein] → Acetyl-ACP + CO2  (cytosol)
   Genes: WP_020403106.1 or WP_020403110.1

47. Acetyl-CoA C-acyltransferase (decanoyl-CoA) (r), EC 2.3.1.9
   3-Oxododecanoyl-CoA + CoA → Acetyl-CoA + Decanoyl-CoA (n-C10:0CoA)  (cytosol)
   Genes: WP_020401652.1 or WP_020403670.1 or WP_020404132.1

48. 3-hydroxyacyl-CoA dehydrogenase (3-oxododecanoyl-CoA), EC 1.1.1.35
   3-Oxododecanoyl-CoA + H+ + NADH ⇌ (S)-3-Hydroxydodecanoyl-CoA + NAD+  (cytosol)
   Genes: WP_020401946.1 or WP_020403673.1 or WP_020404131.1

49. 3-hydroxyacyl-CoA dehydrogenase (3-oxododecanoyl-CoA), EC 1.1.1.35
   (S)-3-Hydroxydodecanoyl-CoA + NAD+ → 3-Oxododecanoyl-CoA + H+ + NADH  (cytosol)
   Genes: WP_020403673.1

50. 3-hydroxyacyl-CoA dehydrogenase (3-oxooctadecanoyl-CoA), peroxisomal, EC 1.1.1.35
   3-Oxooctadecanoyl-CoA + H+ + NADH ⇌ (S)-3-Hydroxyoctadecanoyl-CoA + NAD+  (cytosol)
   Genes: WP_020401946.1 or WP_020403673.1

51. 3-hydroxyacyl-CoA dehydrogenase (3-oxooctadecanoyl-CoA), EC 1.1.1.35
   (S)-3-Hydroxyoctadecanoyl-CoA + NAD+ → 3-Oxooctadecanoyl-CoA + H+ + NADH  (cytosol)
   Genes: WP_020403673.1

Genes: WP_020401652.1, WP_020403670.1, WP_020404026.1, WP_020404132.1, WP_020401610.1, WP_020403168.1, WP_020402016.1, WP_020403106.1, WP_020403110.1, WP_020402474.1, WP_020403729.1, WP_020403673.1, WP_020401946.1, WP_020404131.1, WP_020403108.1